Organism: Rheinheimera salexigens. Proteins placed by automatic annotation (unreviewed entries).

Sub-pathway: CMP-3-deoxy-D-manno-octulosonate from 3-deoxy-D-manno-octulosonate and CTP
Step 1 of 1: 3-deoxy-manno-octulosonate cytidylyltransferase (EC 2.7.7.38). Genes: kdsB (BI198_08120, A0A1E7Q635)
  3-deoxy-alpha-D-manno-oct-2-ulosonate + CTP = CMP-3-deoxy-beta-D-manno-octulosonate + diphosphate [RHEA:23448]

Pathway: CMP-3-deoxy-D-manno-octulosonate biosynthesis (nucleotide-sugar biosynthesis) in Rheinheimera salexigens.
